EMBL GEMs Pseudonocardia oroxyli CGMCC 4 3143: Lipids
Organism: Pseudonocardia oroxyli CGMCC 4 3143
5 reactions and 5 genes.
The model file names no subsystems; reactions are grouped by the subsystem or pathway that their identifiers have in BiGG, VMH, KEGG or MetaCyc, so a group may be only a fragment of its pathway.

reaction | equation | compartment | EC | gene rule | PMID
ACACT5r_1: Acetyl CoA C acyltransferase  decanoyl CoA | Acetyl-CoA + Decanoyl CoA <-> 3-Oxododecanoyl-CoA + CoA | cytosol | 2.3.1.16 | WP_093079909.1 | -
ACACT6r_1: Acetyl CoA C acyltransferase  dodecanoyl CoA | Acetyl-CoA + Dodecanoyl CoA n C120CoA <-> 3-Oxotetradecanoyl-CoA + CoA | cytosol | - | WP_093079909.1 | -
ACOAD20: Acyl CoA dehydrogenase  2 methylbutnoyl CoA | O2 + 2 2-Methylbutanoyl-CoA -> 2 H2O + 2 Trans-2-Methylbut-2-enoyl-CoA | cytosol | 1.3.99.2 | WP_093083195.1 or WP_093089222.1 | -
ACOAD4_1: Acyl CoA dehydrogenase  decanoyl CoA | NAD+ + Decanoyl CoA <-> Trans-Dec-2-enoyl-CoA + H+ + NADH | cytosol | 1.1.1, 1.3.99.3 | WP_093086987.1 or WP_093089830.1 | -
ACOAD5_1: Acyl CoA dehydrogenase  dodecanoyl CoA | NAD+ + Dodecanoyl CoA n C120CoA <-> H+ + NADH + Trans Dodec 2 enoyl CoA | cytosol | - | WP_093086987.1 or WP_093089830.1 | -

Genes: WP_093079909.1, WP_093083195.1, WP_093089222.1, WP_093086987.1, WP_093089830.1